One subsystem of EMBL GEMs Bifidobacterium mongoliense DSM 21395, a genome-scale metabolic model of Bifidobacterium mongoliense DSM 21395: 7 reactions.
The model file names no subsystems; reactions are grouped by the subsystem or pathway that their identifiers have in BiGG, VMH, KEGG or MetaCyc, so a group may be only a fragment of its pathway.

- D-Alanyl-D-alanine + H2O → 2 D-Alanine in the cytosol. D-alanine-D-alanine dipeptidase (EC 3.4.13.22), no gene assigned.
- H2O + Two disacharide linked murein units, tripeptide crosslinked tetrapeptide (A2pm->D-ala) (middle of chain) → Two linked disacharide tetrapeptide and tripeptide murein units (uncrosslinked, middle of chain) in the periplasm. Murein D,D-endopeptidase (murein3px4p) (periplasm), no gene assigned.
- Two linked disacharide tetrapeptide and tripeptide murein units (uncrosslinked, middle of chain) → N-Acetyl-D-glucosamine(anhydrous)N-Acetylmuramyl-tripeptide + N-Acetyl-D-glucosamine(anhydrous)N-Acetylmuramyl-tetrapeptide in the periplasm. Murein lytic transglycosylase (murein4p3p) (periplasm), no gene assigned.
- N-Acetyl-D-glucosamine(anhydrous)N-Acetylmuramyl-tripeptide + H2O → L-alanine-D-glutamate-meso-2,6-diaminoheptanedioate + N-Acetyl-D-glucosamine(anhydrous)N-Acetylmuramic acid in the periplasm. N-Acetyl-D-glucosamine(anhydrous)N-Acetylmuramyl-tripeptide amidase (periplasm), no gene assigned.
- ATP [cytosol] + H2O [cytosol] + L-alanine-D-glutamate-meso-2,6-diaminoheptanedioate [periplasm] → L-alanine-D-glutamate-meso-2,6-diaminoheptanedioate [cytosol] + ADP [cytosol] + H+ [cytosol] + Phosphate [cytosol]. Tripeptide (LalaDgluMdap) transport via ABC system (periplasm), no gene assigned.
- L-alanine-D-glutamate-meso-2,6-diaminoheptanedioate + ATP + UDP-N-acetylmuramate → ADP + H+ + Phosphate + UDP-N-acetylmuramoyl-L-alanyl-D-gamma-glutamyl-meso-2,6-diaminopimelate in the cytosol. UDP-N-acetylmuramate:L-alanyl-gamma-D-glutamyl-meso-diaminopimelate ligase, no gene assigned.
- N-Acetyl-D-glucosamine(anhydrous)N-Acetylmuramyl-tetrapeptide + H2O → L-alanine-D-glutamate-meso-2,6-diaminoheptanedioate-D-alanine + N-Acetyl-D-glucosamine(anhydrous)N-Acetylmuramic acid in the periplasm. N-Acetyl-D-glucosamine(anhydrous)N-Acetylmuramyl-tetrapeptide amidase (periplasm), no gene assigned.

Subsystem: Murein Recycling